D-myo-inositol-5-phosphate metabolism

Organism: Arabidopsis thaliana Ler
Source: LerCyc enzyme list, placed on PMN pathways by enzyme name (computationally predicted pathway/genome database)

Reactions in order:
1. a 1-phosphatidyl-1D-myo-inositol 4,5-bisphosphate + H2O => a 1-phosphatidyl-1D-myo-inositol 5-phosphate + phosphate (EC 3.1.3.78; RXN-9779)
   no enzyme is linked to this step in the database
   follows step 3
2. 1-phosphatidyl-1D-myo-inositol 3,5-bisphosphate + H2O => a 1-phosphatidyl-1D-myo-inositol 5-phosphate + phosphate (EC 3.1.3.95; RXN-10958)
   enzyme: phosphatidylinositol-3,5-bisphosphate 3-phosphatase, encoded by GENE-AXX17_AT5G03970, GENE-AXX17_AT3G10370
3. a 1-phosphatidyl-1D-myo-inositol 5-phosphate + ATP => a 1-phosphatidyl-1D-myo-inositol 4,5-bisphosphate + ADP + H+ (EC 2.7.1.149; 2.7.1.149-RXN)
   no enzyme is linked to this step in the database
   follows step 1
4. a 1-phosphatidyl-1D-myo-inositol 4,5-bisphosphate + H2O => a 1,2-diacyl-sn-glycerol + D-myo-inositol (1,4,5)-trisphosphate + H+ (EC 3.1.4.11; 3.1.4.11-RXN)
   enzyme: 1-phosphatidylinositol-4,5-bisphosphate phosphodiesterase, encoded by GENE-AXX17_AT4G43870, GENE-AXX17_AT3G50560, GENE-AXX17_AT5G58060, GENE-AXX17_AT2G37170, GENE-AXX17_AT3G41200, GENE-AXX17_AT3G08100, GENE-AXX17_AT5G58080, GENE-AXX17_AT3G41230, GENE-AXX17_AT5G58090, GENE-AXX17_AT1G14220, GENE-AXX17_AT3G50590

Genes (13): GENE-AXX17_AT5G03970, GENE-AXX17_AT3G10370, GENE-AXX17_AT4G43870, GENE-AXX17_AT3G50560, GENE-AXX17_AT5G58060, GENE-AXX17_AT2G37170, GENE-AXX17_AT3G41200, GENE-AXX17_AT3G08100, GENE-AXX17_AT5G58080, GENE-AXX17_AT3G41230, GENE-AXX17_AT5G58090, GENE-AXX17_AT1G14220, GENE-AXX17_AT3G50590

Identifier: PWY-6367
Pathway class: Cyclitol Biosynthesis; Phospholipid Biosynthesis
Linked pathways: 1-phosphatidyl-1D-myo-inositol 3,5-bisphosphate -> 3-phosphoinositide biosynthesis; D-myo-inositol (1,4,5)-trisphosphate -> D-myo-inositol (1,4,5)-trisphosphate degradation -> D-myo-inositol (1,3,4)-trisphosphate biosynthesis
Evidence in the reference record: experimental
References: PMID 18774718

Summary (from the reference record of this pathway):
General Background myo-Inositol-containing phospholipids play an important role in the control of cellular functions within eukaryotic cells, being part of the intracellular signal transductions pathways from various regulators, including hormones, neurotransmitters, growth factors, and serum [PMID 164246]. When these regulators interact with their receptors in cell membranes, they induce the hydrolysis of certain phosphoinositides to produce second messenger molecules. phosphatidylinositol 5-phosphate was discovered in 1997 in mammalian fibroblasts as a source for phosphatidylinositol 4,5-bisphosphate [PMID 9367159], and is still considered the least-characterized member of the phosphoinositol family. It is believed to play a role as a regulator of membrane trafficking [PMID 18774718]. The best established pathway for the synthesis of phosphatidylinositol 5-phosphate is the dephosphorylation of 1-phosphatidyl-1D-myo-inositol 3,5-bisphosphate, catalyzed by a number of myotubularin-related phosphatases, such as MTMR3 [PMID 11676921] and MTMR14 [PMID 17008356]. Another source for the compound is the removal of the 4-phosphate group from a 1-phosphatidyl-1D-myo-inositol 4,5-bisphosphate by either of two dedicated phsphatases, encoded by TMEM55A and TMEM55B [PMID 16365287]. It has been shown that phosphatidylinositol 5-phosphate is phosphorylated to a 1-phosphatidyl-1D-myo-inositol 4,5-bisphosphate by phosphatidylinositol-5-phosphate 4-kinase, encoded by PIP4K2A [PMID 9367159]. However, the concentration of phosphatidylinositol 5-phosphate in the cell is very low (about 2% of phosphatidylinositol 4-phosphate), and thus it is unlikely that its main role is as a source of a 1-phosphatidyl-1D-myo-inositol 4,5-bisphosphate biosynthesis. However, the exact role of this compound in the cell is still unknown.
